mRNA surveillance pathway - Buteo buteo (common buzzard)
KEGG pathway bbut03015
Organism: Buteo buteo (common buzzard) (Eukaryotes > Animals > Birds > Accipitriformes)
Genes are placed on KEGG's reference pathway by orthology. The organism may not use every step.
Only part of this genome's gene assignments is listed here.
Class: Genetic Information Processing > Translation

The mRNA surveillance pathway is a quality control mechanism that detects and degrades abnormal mRNAs. These pathways include nonsense-mediated mRNA decay (NMD), nonstop mRNA decay (NSD), and no-go decay (NGD). NMD is a mechanism that eliminates mRNAs containing premature translation-termination codons (PTCs). In vertebrates, PTCs trigger efficient NMD when located upstream of an exon junction complex (EJC). Upf3, together with Upf1 and Upf2, may signal the presence of the PTC to the 5'end of the transcript, resulting in decapping and rapid exonucleolytic digestion of the mRNA. In the NSD pathway, which targets mRNAs lacking termination codons, the ribosome is believed to translate through the 3' untranslated region and stall at the end of the poly(A) tail. NSD involves an eRF3-like protein, Ski7p, which is hypothesized to bind the empty A site of the ribosome and recruit the exosome to degrade the mRNA from the 3' end. NGD targets mRNAs with stalls in translation elongation for endonucleolytic cleavage in a process involving the Dom34 and Hbs1 proteins.

## Interactions and regulation (reference wiring, genes placed by orthology)
Key: -> activation, -| inhibition, => induced expression, =| repressed expression, --- binding, -+- dissociation, ..> indirect effect, -/- lost interaction, ... state change.
NCBP1 --- 142043180 [NCBP2]; UPF1
NUDT21 --- CPSF7/CPSF6
CLP1 --- PCF11
the complex of FIP1L1/142043234 [FIP1L1] + CPSF3 + CPSF2 + CPSF4L/CPSF4 --- the complex of WDR33 + WDR82 + PPP1CC/PPP1CB/PPP1CA + SSU72
NXF1 --- NXT2
SYMPK --- the complex of CSTF1 + CSTF2 + CSTF3
MSI2/DAZAP1/MSI1 --- PABPC1L/PABPC1/PABPC4
ETF1 --- the complex of UPF1 + UPF2 + UPF3B/UPF3A
the complex of UPF1 + UPF2 + UPF3B/UPF3A --- GSPT1
GSPT1 --- PABPC1L/PABPC1/PABPC4
SMG1 --- PPP2CB group (PPP2CB, PPP2CA, PPP2R1A, PPP2R2D, PPP2R2C, PPP2R2A, PPP2R2B, PPP2R3C, PPP2R3A, PPP2R3B, PPP2R5E, PPP2R5C, PPP2R5D, PPP2R5A); SMG7
SMG1 -> UPF1 (phosphorylation, binding/association)
SMG7 --- SMG5; UPF1
SMG5 --- UPF1
PPP2CB group --- SMG5; SMG6
SMG6 --- UPF1

## Genes
RNMT (142028922): mRNA (guanine-N7-)-methyltransferase [K00565; EC 2.1.1.56]
ETF1 (142044228): peptide chain release factor subunit 1 [K03265]
GSPT1 (142045400): peptide chain release factor subunit 3 [K03267]
PPP2R1A (142026130): serine/threonine-protein phosphatase 2A regulatory subunit A [K03456]
PPP2R2D (142030447): serine/threonine-protein phosphatase 2A regulatory subunit B [K04354]
PPP2R2C (142036992): serine/threonine-protein phosphatase 2A regulatory subunit B [K04354]
PPP2R2A (142038289): serine/threonine-protein phosphatase 2A regulatory subunit B [K04354]
PPP2R2B (142044282): serine/threonine-protein phosphatase 2A regulatory subunit B [K04354]
PPP2CB (142035924): serine/threonine-protein phosphatase 2A catalytic subunit [K04382; EC 3.1.3.16]
PPP2CA (142044434): serine/threonine-protein phosphatase 2A catalytic subunit [K04382; EC 3.1.3.16]
SYMPK (142027397): symplekin [K06100]
PPP1CC (142037166): serine/threonine-protein phosphatase PP1 catalytic subunit [K06269; EC 3.1.3.16]
PPP1CB (142037992): serine/threonine-protein phosphatase PP1 catalytic subunit [K06269; EC 3.1.3.16]
PPP1CA (142040435): serine/threonine-protein phosphatase PP1 catalytic subunit [K06269; EC 3.1.3.16]
SMG1 (142045334): serine/threonine-protein kinase SMG1 [K08873; EC 2.7.11.1]
SMG6 (142033072): protein SMG6 [K11124; EC 3.1.-.-]
SMG5 (142037048): protein SMG5 [K11125]
PPP2R3C (142032110): serine/threonine-protein phosphatase 2A regulatory subunit B'' [K11583]
PPP2R3A (142032863): serine/threonine-protein phosphatase 2A regulatory subunit B'' [K11583]
PPP2R3B (142044738): serine/threonine-protein phosphatase 2A regulatory subunit B'' [K11583]
PPP2R5E (142031863): serine/threonine-protein phosphatase 2A regulatory subunit B' [K11584]
PPP2R5C (142031931): serine/threonine-protein phosphatase 2A regulatory subunit B' [K11584]
PPP2R5D (142037798): serine/threonine-protein phosphatase 2A regulatory subunit B' [K11584]
PPP2R5A (142037933): serine/threonine-protein phosphatase 2A regulatory subunit B' [K11584]
DDX39B (142026247): ATP-dependent RNA helicase UAP56/SUB2 [K12812; EC 5.6.2.7]
ACIN1 (142027954): apoptotic chromatin condensation inducer in the nucleus [K12875]
RBM8A (142036967): RNA-binding protein 8A [K12876]
MAGOH (142035243): protein mago nashi [K12877]
ALYREF (142038597): THO complex subunit 4 [K12881]
NCBP1 (142026761): nuclear cap-binding protein subunit 1 [K12882]
142043180: nuclear cap-binding protein subunit 2 isoform X1 [K12883]
EIF4A3 (142039878): ATP-dependent RNA helicase [K13025; EC 5.6.2.7]
FUS (142026062): RNA-binding protein FUS [K13098]
PNN (142032094): pinin [K13114]
PABPC1L (142028721): polyadenylate-binding protein [K13126]
PABPC1 (142029217): polyadenylate-binding protein [K13126]
PABPC4 (142040100): polyadenylate-binding protein [K13126]
SRRM1 (142040127): serine/arginine repetitive matrix protein 1 [K13171]
RNGTT (142039739): mRNA-capping enzyme [K13917; EC 2.7.7.50, 3.6.1.74]
NXF1 (142025704): nuclear RNA export factor 1 [K14284]
NXT2 (142043366): NTF2-related export protein 2 isoform X1 [K14285]
PYM1 (142041076): partner of Y14 and mago [K14294]
CASC3 (142034759): protein CASC3 [K14323]
SAP18 (142041673): histone deacetylase complex subunit SAP18 [K14324]
RNPS1 (142025661): RNA-binding protein with serine-rich domain 1 [K14325]
UPF1 (142035638): regulator of nonsense transcripts 1 [K14326; EC 5.6.2.5, 5.6.2.3]
UPF2 (142029735): regulator of nonsense transcripts 2 [K14327]
UPF3B (142043380): regulator of nonsense transcripts 3 [K14328]
UPF3A (142044811): regulator of nonsense transcripts 3 [K14328]
PABPN1 (142027974): polyadenylate-binding protein 2 [K14396]
PABPN1L (142036551): embryonic polyadenylate-binding protein 2 isoform X1 [K14396]
NUDT21 (142036776): cleavage and polyadenylation specificity factor subunit 5 [K14397]
CPSF7 (142040465): cleavage and polyadenylation specificity factor subunit 6/7 [K14398]
CPSF6 (142045013): cleavage and polyadenylation specificity factor subunit 6/7 [K14398]
CLP1 (142040552): polyribonucleotide 5'-hydroxyl-kinase [K14399; EC 2.7.1.78]
PCF11 (142041387): pre-mRNA cleavage complex 2 protein Pcf11 [K14400]
CPSF2 (142031987): cleavage and polyadenylation specificity factor subunit 2 [K14402]
CPSF3 (142040854): cleavage and polyadenylation specificity factor subunit 3 [K14403; EC 3.1.27.-]
CPSF4L (142038643): putative cleavage and polyadenylation specificity factor subunit 4-like protein [K14404]
CPSF4 (142045416): cleavage and polyadenylation specificity factor subunit 4 [K14404]
FIP1L1 (142030165): pre-mRNA 3'-end-processing factor FIP1 [K14405]
142043234: pre-mRNA 3'-end-processing factor FIP1 [K14405]
CSTF1 (142026588): cleavage stimulation factor subunit 1 [K14406]
CSTF2 (142043154): cleavage stimulation factor subunit 2 [K14407]
CSTF3 (142040361): cleavage stimulation factor subunit 3 [K14408]
SMG7 (142035936): protein SMG7 [K14409]
MSI2 (142033219): RNA-binding protein Musashi [K14411]
DAZAP1 (142035586): RNA-binding protein Musashi [K14411]
MSI1 (142037385): RNA-binding protein Musashi [K14411]
HBS1L (142034448): elongation factor 1 alpha-like protein [K14416]
WDR82 (142042662): COMPASS component SWD2 [K14962]
WDR33 (142032837): polyadenylation factor subunit 2 [K15542]
SSU72 (142030838): RNA polymerase II subunit A C-terminal domain phosphatase SSU72 [K15544; EC 3.1.3.16]
142030942: ATP-dependent RNA helicase DDX19/DBP5 [K18655; EC 5.6.2.7]
GLE1 (142043658): nucleoporin GLE1 [K18723]
TARDBP (142030902): TAR DNA-binding protein 43 [K23600]
